Proline biosynthesis in Parvibaculum lavamentivorans DS-1

Genome GCF_000017565.1 (Alphaproteobacteria); 3 of 4 orthologous groups present.

- ProB, Glutamate 5-kinase (COG0263; EC 2.7.2.11): PLAV_RS07490 (WP_012110382.1, 385 aa)
- ProA, Gamma-glutamyl phosphate reductase (COG0014; EC 1.2.1.41): PLAV_RS07485 (WP_012110381.1, 424 aa)
- ProC, Pyrroline-5-carboxylate reductase (COG0345; EC 1.5.1.2): PLAV_RS11480 (WP_041536649.1, 274 aa)
Not found in this genome: OCDMu (COG2423)
